Pathway: Folate transport and metabolism - Paracoccus tegillarcae
KEGG pathway paro04981
Organism: Paracoccus tegillarcae (Prokaryotes > Bacteria > Alphaproteobacteria > Paracoccus)
Genes are placed on KEGG's reference pathway by orthology. The organism may not use every step.
Class: Organismal Systems > Digestive system

Genes:
* CUV01_12515: 5-formyltetrahydrofolate cyclo-ligase [K01934; EC 6.3.3.2]
* glyA (CUV01_13230): serine hydroxymethyltransferase [K00600; EC 2.1.2.1]
* glyA (CUV01_14820): serine hydroxymethyltransferase [K00600; EC 2.1.2.1]
* CUV01_00145: methyltetrahydrofolate--corrinoid methyltransferase [K00548; EC 2.1.1.13]
* CUV01_01070: methionine synthase I [K00548; EC 2.1.1.13]
* CUV01_14280: methionine synthase [K00548; EC 2.1.1.13]
* CUV01_14285: 5-methyltetrahydrofolate--homocysteine methyltransferase [K00548; EC 2.1.1.13]
